Xylene degradation - Mycolicibacterium mucogenicum
KEGG pathway mmuc00622
Organism: Mycolicibacterium mucogenicum (Prokaryotes > Bacteria > Actinomycetota > Mycolicibacterium)
The steps and any description are KEGG's general ones. This genome's genes are matched to them by orthology.
Only part of this genome's gene assignments is listed here.
Class: Metabolism > Xenobiotics biodegradation and metabolism

Reactions:
* 4-Hydroxy-2-oxopentanoate => Pyruvate + Acetaldehyde. Acetaldehyde + Pyruvate <=> 4-Hydroxy-2-oxopentanoate (R00750, EC 4.1.3.39). Catalysed by 4-hydroxy 2-oxovalerate aldolase: dmpG (C1S78_007395), dmpG (C1S78_025280).
* Acetaldehyde <=> Acetyl-CoA. Acetaldehyde + CoA + NAD+ <=> Acetyl-CoA + NADH + H+ (R00228, EC 1.2.1.10). Catalysed by acetaldehyde dehydrogenase: C1S78_025285.
